Complex: Predicted complex GDF9-NARF-ZNF691-ZNF888
Organism: Homo sapiens
Complex Portal accession: CPX-24925

Components:
1. GDF9 (Growth/differentiation factor 9, UniProt O60383)
2. ZNF888 (Zinc finger protein 888, UniProt P0CJ79)
3. ZNF691 (Zinc finger protein 691, UniProt Q5VV52)
4. NARF (Nuclear prelamin A recognition factor, UniProt Q9UHQ1)

hu.MAP: huMAP3_06421.1
Evidence: machine learning method evidence used in automatic assertion (ECO:0008004)